Purine salvage in Simkaniaceae bacterium

Genome GCA_018399055.1 (Chlamydiota); 1 of 5 orthologous groups present.

- HptA, Hypoxanthine-guanine phosphoribosyltransferase (COG0634; EC 2.4.2.8): KFB95_08045 (QVL55253.1, 186 aa)
  IMP + diphosphate = hypoxanthine + 5-phospho-alpha-D-ribose 1-diphosphate
Not found in this genome: DeoD (COG0813), XapA (COG0005), Apt (COG0503), Hpt1 (COG2236)
